Organism: Tachysurus fulvidraco. Proteins placed by automatic annotation (unreviewed entries).

Member: cholesterol monooxygenase (side-chain-cleaving) (EC 1.14.15.6). Genes: 11a (A0A0H3W659)
  6 reduced [adrenodoxin] + cholesterol + 3 O2 + 6 H(+) = 4-methylpentanal + pregnenolone + 6 oxidized [adrenodoxin] + 4 H2O [RHEA:35739]

Pathway: C21-steroid hormone metabolism (lipid metabolism) in Tachysurus fulvidraco.
